purine nucleobases degradation II (anaerobic) in Undaria pinnatifida
Subsystem of 16bestgem Undaria pinnatifida, a genome-scale metabolic model of Undaria pinnatifida. It holds 13 reactions and 27 genes.

1. formimidoyltetrahydrofolate cyclodeaminase
   5-formimidoyltetrahydrofolate + 2 H+ <-> ammonium + a 5,10-methenyltetrahydrofolate  (cytosol)
   Genes: UNPIN0393CG0060

2. 5,10-Methenyltetrahydrofolate 5-hydrolase(decyclizing)
   a 5,10-methenyltetrahydrofolate + H2O <-> an N10-formyltetrahydrofolate + H+  (cytosol)
   Genes: (UNPIN0958CG0040) or (UNPIN0681CG0010) or (UNPIN0958CG0040 and UNPIN2076CG0020 and UNPIN0362CG0150) or (UNPIN2076CG0020) or (UNPIN0372CG0060)

3. 10-Formyltetrahydrofolate amidohydrolase
   an N10-formyltetrahydrofolate + H2O -> a tetrahydrofolate + formate + H+  (cytosol)
   Genes: UNPIN0015CG0420

4. 5,10-Methylenetetrahydrofolate:glycine hydroxymethyltransferase
   L-serine + a tetrahydrofolate <-> glycine + a 5,10-methylenetetrahydrofolate + H2O  (cytosol)
   Genes: (UNPIN1848CG0010) or (UNPIN0123CG0060) or (UNPIN0134CG0200) or (UNPIN2982CG0010) or (UNPIN2982CG0010 and UNPIN1848CG0010) or (UNPIN0542CG0060)

5. 5,10-methylenetetrahydrofolate:NADP+ oxidoreductase
   a 5,10-methylenetetrahydrofolate + NADP+ <-> a 5,10-methenyltetrahydrofolate + NADPH  (cytosol)
   Genes: (UNPIN0681CG0010) or (UNPIN0958CG0040) or (UNPIN0958CG0040 and UNPIN2076CG0020 and UNPIN0362CG0150) or (UNPIN3169CG0010 and UNPIN0532CG0090) or (UNPIN1912CG0010 and UNPIN1403CG0010 and UNPIN2076CG0010) or (UNPIN2076CG0020) or (UNPIN0372CG0060)

6. Guanine aminohydrolase
   H+ + H2O + guanine -> ammonium + xanthine  (cytosol)
   Genes: (UNPIN1687CG0020 and UNPIN1852CG0030 and UNPIN0895CG0080) or (UNPIN1176CG0030) or (UNPIN0114CG0210)

7. xanthine:NAD+ oxidoreductase
   xanthine + NAD+ + H2O <-> urate + NADH + H+  (cytosol)
   Genes: UNPIN0769CG0040

8. Acetyl-CoA:orthophosphate acetyltransferase
   phosphate + acetyl-CoA <-> acetyl phosphate + coenzyme A  (cytosol)
   Genes: (UNPIN0005CG0810 and UNPIN0005CG0800) or (UNPIN0014CG0440) or (UNPIN0005CG0810)

9. RXN-15124
   2-aminoprop-2-enoate -> 2-iminopropanoate  (cytosol)

10. RXN-15127
   2-iminopropanoate + H2O -> pyruvate + ammonium  (cytosol)
   Genes: UNPIN0169CG0090

11. RXN-8751
   hypoxanthine + H2O + NAD+ <-> 6,8-dihydroxypurine + NADH + H+  (cytosol)
   Genes: UNPIN0769CG0040

12. RXN-8752
   6,8-dihydroxypurine + H2O + NAD+ -> urate + NADH + H+  (cytosol)
   Genes: UNPIN0769CG0040

13. RXN-8753
   purine + H2O + NAD+ -> 8-hydroxypurine + NADH + H+  (cytosol)
   Genes: UNPIN0769CG0040